Protoporphyrin-IX biosynthesis in Volvox africanus

Class: Porphyrin-containing compound metabolism. Proteins placed by automatic annotation (unreviewed entries).

Sub-pathway: 5-aminolevulinate from L-glutamyl-tRNA(Glu)
Step 1 of 2: glutamyl-tRNA reductase (EC 1.2.1.70). Genes: Vafri_9012 (A0A8J4B4B1)
  (S)-4-amino-5-oxopentanoate + tRNA(Glu) + NADP(+) = L-glutamyl-tRNA(Glu) + NADPH + H(+) [RHEA:12344]
Step 2 of 2: glutamate-1-semialdehyde 2,1-aminomutase (EC 5.4.3.8). Genes: Vafri_21479 (A0A8J4BRZ1)
  (S)-4-amino-5-oxopentanoate = 5-aminolevulinate [RHEA:14265]

Sub-pathway: coproporphyrinogen-III from 5-aminolevulinate
Step 1 of 4: porphobilinogen synthase (EC 4.2.1.24). Genes: Vafri_17976 (A0A8J4F808)
  2 5-aminolevulinate = porphobilinogen + 2 H2O + H(+) [RHEA:24064]
Step 3 of 4: uroporphyrinogen-III synthase (EC 4.2.1.75). Genes: Vafri_21746 (A0A8J4BZJ5)
  hydroxymethylbilane = uroporphyrinogen III + H2O [RHEA:18965]
Step 4 of 4: uroporphyrinogen decarboxylase (EC 4.1.1.37). Genes: Vafri_13925 (A0A8J4BHS0)
  uroporphyrinogen III + 4 H(+) = coproporphyrinogen III + 4 CO2 [RHEA:19865]

Sub-pathway: protoporphyrinogen-IX from coproporphyrinogen-III (O2 route)
Step 1 of 1: coproporphyrinogen oxidase (EC 1.3.3.3). Genes: Vafri_8940 (A0A8J4B3E3), Vafri_2760 (A0A8J4ES62)
  coproporphyrinogen III + O2 + 2 H(+) = protoporphyrinogen IX + 2 CO2 + 2 H2O [RHEA:18257]

Not placed at a step:
Other members. Genes: Vafri_6572 (A0A8J4B0F1)
